One subsystem of Gut microbiome atlas model msp_0363, a genome-scale metabolic model of Bacteroides cutis (metagenomic species pangenome msp_0363): 19 reactions.
The model file names no subsystems; reactions are grouped by the subsystem or pathway that their identifiers have in BiGG, VMH, KEGG or MetaCyc, so a group may be only a fragment of its pathway.

reaction | equation | compartment | EC | gene rule | PMID
1,2-Dihydronaphthalene-1,2-diol dehydrogenase | NADP + 1,2-Dihydronaphthalene-1,2-diol => NADPH + H+ + 1,2-Naphthalenediol | cytosol | 1.3.1.20 | - | -
2,2-Dichloroacetaldehyde:glutathione R-transferase | S-(2,2-Dichloro-1-hydroxy)ethyl glutathione => GSH + 2,2-Dichloroacetaldehyde | cytosol | 2.5.1.18 | - | -
RX:glutathione R-transferase | GSH + (1R,2S)-Naphthalene epoxide => (1R)-Hydroxy-(2R)-glutathionyl-1,2-dihydronaphthalene | cytosol | 2.5.1.18 | - | -
RX:glutathione R-transferase | GSH + (1S,2R)-Naphthalene epoxide => (1R)-Glutathionyl-(2R)-hydroxy-1,2-dihydronaphthalene | cytosol | 2.5.1.18 | - | -
RX:glutathione R-transferase | GSH + (1S,2R)-Naphthalene epoxide => (1S)-Hydroxy-(2S)-glutathionyl-1,2-dihydronaphthalene | cytosol | 2.5.1.18 | - | -
1-Nitronaphthalene-7,8-oxide:glutathione R-transferase | GSH + 1-Nitronaphthalene-7,8-oxide => 1-Nitro-7-hydroxy-8-glutathionyl-7,8-dihydronaphthalene | cytosol | 2.5.1.18 | - | -
1-Nitronaphthalene-7,8-oxide:glutathione R-transferase | GSH + 1-Nitronaphthalene-7,8-oxide => 1-Nitro-7-glutathionyl-8-hydroxy-7,8-dihydronaphthalene | cytosol | 2.5.1.18 | - | -
1-Nitronaphthalene-5,6-oxide:glutathione R-transferase | GSH + 1-Nitronaphthalene-5,6-oxide => 1-Nitro-5-hydroxy-6-glutathionyl-5,6-dihydronaphthalene | cytosol | 2.5.1.18 | - | -
1-Nitronaphthalene-5,6-oxide:glutathione R-transferase | GSH + 1-Nitronaphthalene-5,6-oxide => 1-Nitro-5-glutathionyl-6-hydroxy-5,6-dihydronaphthalene | cytosol | 2.5.1.18 | - | -
Bromobenzene-3,4-oxide:glutathione R-transferase | GSH + Bromobenzene-3,4-oxide <=> 3,4-Dihydro-3-hydroxy-4-S-glutathionyl bromobenzene | cytosol | 2.5.1.18 | - | -
Bromobenzene-2,3-oxide:glutathione R-transferase | GSH + Bromobenzene-2,3-oxide <=> 2,3-Dihydro-2-S-glutathionyl-3-hydroxy bromobenzene | cytosol | 2.5.1.18 | - | -
Benzo[a]pyrene-4,5-oxide:glutathione R-transferase | GSH + Benzo[a]pyrene-4,5-oxide => 4,5-Dihydro-4-hydroxy-5-S-glutathionyl-benzo[a]pyrene | cytosol | 2.5.1.18 | - | -
Benzo[a]pyrene-7,8-diol:glutathione R-transferase | GSH + Benzo[a]pyrene-7,8-diol <=> H2O + 7,8-Dihydro-7-hydroxy-8-S-glutathionyl-benzo[a]pyrene | cytosol | 2.5.1.18 | - | -
1,1-Dichloroethylene epoxide:glutathione R-transferase | GSH + 2,2-Dichlorooxirane <=> H+ + Cl- + 2-(S-Glutathionyl)acetyl chloride | cytosol | 2.5.1.18 | - | -
Chloroacetyl chloride:glutathione R-transferase | GSH + Chloroacetyl chloride <=> H+ + Cl- + S-(2-Chloroacetyl)glutathione | cytosol | 2.5.1.18 | - | -
Trichloroethene:glutathione R-transferase | GSH + TCE <=> H+ + Cl- + DCVG | cytosol | 2.5.1.18 | - | -
2-(S-Glutathionyl)acetyl chloride:glutathione R-transferase | GSH + 2-(S-Glutathionyl)acetyl chloride <=> H+ + Cl- + 2-(S-Glutathionyl)acetyl glutathione | cytosol | 2.5.1.18 | - | -
1,2-Dibromoethane:glutathione R-transferase | GSH + 1,2-Dibromoethane <=> H+ + 2 HBr + Glutathione episulfonium ion | cytosol | 2.5.1.18 | - | -
2-Bromoacetaldehyde:glutathione R-transferase | GSH + 2-Bromoacetaldehyde <=> H+ + HBr + S-(Formylmethyl)glutathione | cytosol | 2.5.1.18 | - | -

Subsystem: Metabolism of xenobiotics by cytochrome P450